EMBL GEMs Janibacter limosus NBRC 16128: Transport, extracellular
Organism: Janibacter limosus NBRC 16128
27 reactions and 27 genes.
The model file names no subsystems; reactions are grouped by the subsystem or pathway that their identifiers have in BiGG, VMH, KEGG or MetaCyc, so a group may be only a fragment of its pathway.

reaction | equation | compartment | EC | gene rule | PMID
ACALDt: Acetaldehyde reversible transport | Acetaldehyde [extracellular space] <-> Acetaldehyde [cytosol] | several | - | none (spontaneous) | -
ALAt2r: L alanine reversible transport via proton symport | L-Alanine [extracellular space] + H+ [extracellular space] <-> L-Alanine [cytosol] + H+ [cytosol] | several | - | WP_068265740.1 | -
ARGt2r: L arganine reversible transport via proton symport | L-Arginine [extracellular space] + H+ [extracellular space] -> L-Arginine [cytosol] + H+ [cytosol] | several | - | WP_068264607.1 | -
CHLt2: Choline transport via proton symport | Choline [extracellular space] + H+ [extracellular space] <-> Choline [cytosol] + H+ [cytosol] | several | - | WP_068258882.1 | -
CO2t: CO2 transporter via diffusion | CO2 [extracellular space] <-> CO2 [cytosol] | several | - | none (spontaneous) | -
DADNt2: Deoxyadenosine transport in via proton symport | Deoxyadenosine [extracellular space] + H+ [extracellular space] -> Deoxyadenosine [cytosol] + H+ [cytosol] | several | - | WP_068266631.1 | -
GLCt2: D-glucose transport in via proton symport | D-Glucose [extracellular space] + H+ [extracellular space] -> D-Glucose [cytosol] + H+ [cytosol] | several | - | WP_068263973.1 | -
GSNt2: Guanosine transport in via proton symport | Guanosine [extracellular space] + H+ [extracellular space] -> Guanosine [cytosol] + H+ [cytosol] | several | - | WP_068266631.1 | -
GUAt2r: Guanine reversible transport via proton symport | Guanine [extracellular space] + H+ [extracellular space] -> Guanine [cytosol] + H+ [cytosol] | several | - | WP_068265821.1 | -
H2Ot: H2O transport via diffusion | H2O [extracellular space] <-> H2O [cytosol] | several | - | WP_068263129.1 (can also be spontaneous) | -
H2St | Hydrogen sulfide [extracellular space] <-> Hydrogen sulfide [cytosol] | several | - | none (spontaneous) | -
HXANt2r: Hypoxanthine reversible transport via proton symport | H+ [extracellular space] + Hypoxanthine [extracellular space] -> H+ [cytosol] + Hypoxanthine [cytosol] | several | - | WP_068265821.1 | -
IDONt2r: L-idonate transport via proton symport, reversible | H+ [extracellular space] + L-Idonate [extracellular space] <-> H+ [cytosol] + L-Idonate [cytosol] | several | 3.6.3 | WP_068264178.1 | -
Kt2r: Potassium reversible transport  via proton symport | H+ [extracellular space] + Potassium [extracellular space] -> H+ [cytosol] + Potassium [cytosol] | several | - | WP_068258782.1 or WP_068266180.1 | -
NAt3_1: Sodium proton antiporter  HNA is 11 | Sodium [cytosol] + H+ [extracellular space] -> H+ [cytosol] + Sodium [extracellular space] | several | - | WP_068258831.1 or WP_068263760.1 or WP_068264416.1 or WP_068265783.1 or WP_068265785.1 or WP_068265787.1 or WP_068265791.1 or WP_068265829.1 | -
NH4t: Ammonia reversible transport | Ammonium [extracellular space] <-> Ammonium [cytosol] | several | - | WP_068266705.1 (can also be spontaneous) | -
O2t: O2 transport  diffusion | O2 [extracellular space] <-> O2 [cytosol] | several | - | none (spontaneous) | -
PIt2r: Phosphate reversible transport via symport | H+ [extracellular space] + Phosphate [extracellular space] <-> H+ [cytosol] + Phosphate [cytosol] | several | - | WP_068261331.1 | -
PNTOt2: Pantothenate reversible transport via proton symport | H+ [extracellular space] + (R)-Pantothenate [extracellular space] <-> H+ [cytosol] + (R)-Pantothenate [cytosol] | several | - | WP_068263933.1 | -
PNTOt4: Pantothenate sodium symporter | Sodium [extracellular space] + (R)-Pantothenate [extracellular space] <-> Sodium [cytosol] + (R)-Pantothenate [cytosol] | several | - | WP_068265728.1 | -
PROt2r: L proline reversible transport via proton symport | H+ [extracellular space] + L-Proline [extracellular space] <-> H+ [cytosol] + L-Proline [cytosol] | several | - | WP_068258829.1 or WP_068263683.1 or WP_084349285.1 | -
PROt4: Na+/Proline-L symporter | Sodium [extracellular space] + L-Proline [extracellular space] -> Sodium [cytosol] + L-Proline [cytosol] | several | - | WP_068263683.1 | -
PTRCORNt7: Putrescine/ornithine antiporter | Ornithine [cytosol] + Putrescine [extracellular space] <-> Putrescine [cytosol] + Ornithine [extracellular space] | several | - | WP_068258723.1 | -
PYDXNtr: Pyridoxine transport via diffusion | Pyridoxine [extracellular space] <-> Pyridoxine [cytosol] | several | - | - | -
SPMDt3: Spermidine transport out via proton antiport | Spermidine [cytosol] + H+ [extracellular space] -> H+ [cytosol] + Spermidine [extracellular space] | several | - | WP_084349416.1 | -
THMt2: Thiamine transport in via proton symport | H+ [extracellular space] + Thiamin [extracellular space] -> H+ [cytosol] + Thiamin [cytosol] | several | - | - | -
XTSNt2: Xanthosine transport in via proton symport | H+ [extracellular space] + Xanthosine [extracellular space] <-> H+ [cytosol] + Xanthosine [cytosol] | several | - | WP_068266631.1 | -

Genes: WP_068265740.1, WP_068264607.1, WP_068258882.1, WP_068266631.1, WP_068263973.1, WP_068265821.1, WP_068263129.1, WP_068264178.1, WP_068258782.1, WP_068266180.1, WP_068258831.1, WP_068263760.1, WP_068264416.1, WP_068265783.1, WP_068265785.1, WP_068265787.1, WP_068265791.1, WP_068265829.1, WP_068266705.1, WP_068261331.1, WP_068263933.1, WP_068265728.1, WP_068258829.1, WP_068263683.1, WP_084349285.1, WP_068258723.1, WP_084349416.1